Pyruvate metabolism in Prevotella nigrescens F0103
Subsystem of AGORA2 Prevotella nigrescens F0103, a genome-scale metabolic model of Prevotella nigrescens F0103, version 2.01. It holds 8 reactions and 13 genes.
Reactions are grouped by the subsystem they have in other AGORA2 strains.

- Acetate + ATP ⇌ Acetyl phosphate + ADP in the cytoplasm. acetate kinase (EC 2.7.2.1), encoded by HMPREF0662_RS05035 or WP_004362972.1. MetaNetX MNXR390.
- Acetyl-CoA + phosphate ⇌ Acetyl phosphate + CoA in the cytoplasm. phosphotransacetylase (EC 2.3.1.8), encoded by pta [WP_004362973.1] or HMPREF0662_RS05040. MetaNetX MNXR4502.
- (R)-Acetoin ⇌ (S)-Acetoin in the cytoplasm. (R)-Acetoin racemase, encoded by WP_004363928.1 or HMPREF0662_RS08415.
- H2O + (R)-S-lactoylglutathionate(1-) → Reduced glutathione + H+ + D-lactate in the cytoplasm. Hydroxyacylglutathione Hydrolase (EC 3.1.2.6), encoded by HMPREF0662_RS07030. Rhea 25248; KEGG R01736; MetaNetX MNXR100353.
- L-lactate → Acetaldehyde + Formate in the cytoplasm. S lactate acetaldehyde lyase formate forming, encoded by HMPREF0662_RS08140.
- L-malate + NADP+ → CO2 + NADPH + Pyruvate in the cytoplasm. Malic Enzyme (NADP) (EC 1.1.1.40), encoded by HMPREF0662_RS03590. Rhea 18256; KEGG R00216; MetaNetX MNXR101443.
- CoA + Pyruvate → Acetyl-CoA + Formate in the cytoplasm. pyruvate formate lyase (EC 2.3.1.54), encoded by HMPREF0662_RS09195 or HMPREF0662_RS06305 or HMPREF0662_RS09190. MetaNetX MNXR4175.
- Acetyl-CoA + CO2 + Reduced ferredoxin ⇌ CoA + Oxidized ferredoxin + H+ + Pyruvate in the cytoplasm. Pyruvate-flavodoxin oxidoreductase (EC 1.2.7.-) (EC 1.2.7.1), encoded by HMPREF0662_RS07845. MetaNetX MNXR84837.